Pathway: RNA polymerase - Croceicoccus naphthovorans
KEGG pathway cna03020
Organism: Croceicoccus naphthovorans (Prokaryotes > Bacteria > Alphaproteobacteria > Croceicoccus)
Genes are placed on KEGG's reference pathway by orthology. The organism may not use every step.
Only part of this genome's gene assignments is listed here.
Class: Genetic Information Processing > Transcription

[Genes]
- AB433_05875: DNA-directed RNA polymerase subunit alpha [K03040; EC 2.7.7.6]
- AB433_15180: DNA-directed RNA polymerase subunit beta [K03043; EC 2.7.7.6]
- AB433_15175: DNA-directed RNA polymerase subunit beta' [K03046; EC 2.7.7.6]
- AB433_14535: DNA-directed RNA polymerase subunit omega [K03060; EC 2.7.7.6]
